One subsystem of phaeogem Pelvetia canaliculata, a genome-scale metabolic model of Pelvetia canaliculata: 7 reactions and 59 genes.

reaction | equation | compartment | EC | gene rule | PMID
CDPREDUCT-RXN | CDP + a reduced thioredoxin => dCDP + an oxidized thioredoxin + H2O | cytosol | - | (P_canaliculata_contig8069_21812_1) or (P_canaliculata_contig32059_14023_1) or (P_canaliculata_contig11368_1745_1) or (P_canaliculata_contig11839_2360_1 and P_canaliculata_contig11839_2361_1) or (P_canaliculata_contig6325_19695_1) or (P_canaliculata_contig11839_2361_1) or (P_canaliculata_contig41764_16157_1) or (P_canaliculata_contig2416_11596_1) or (P_canaliculata_contig17107_8658_1) or (P_canaliculata_contig11839_2360_1) or (P_canaliculata_contig6325_19695_1 and P_canaliculata_contig8069_21812_1) or (P_canaliculata_contig5629_18630_1 and P_canaliculata_contig41764_16157_1) or (P_canaliculata_contig15191_6541_1) or (P_canaliculata_contig77565_21426_1) | -
nucleoside diphosphate kinase | ATP + dCDP => ADP + dCTP | cytosol | - | (P_canaliculata_contig13500_4501_1) or (P_canaliculata_contig18773_9449_1) or (P_canaliculata_contig6325_19695_1) or (P_canaliculata_contig17725_8977_1) or (P_canaliculata_contig41764_16157_1) or (P_canaliculata_contig5680_18707_1) or (P_canaliculata_contig640_19780_1 and P_canaliculata_contig2237_10966_1) or (P_canaliculata_contig16446_7892_1) or (P_canaliculata_contig25166_12001_1) or (P_canaliculata_contig4231_16282_1) or (P_canaliculata_contig5106_17872_1) or (P_canaliculata_contig1193_2480_1) or (P_canaliculata_contig8069_21812_1) or (P_canaliculata_contig171_8646_1) or (P_canaliculata_contig4310_16444_1) or (P_canaliculata_contig2550_12112_1) or (P_canaliculata_contig30645_13675_1) or (P_canaliculata_contig179_9060_1 and P_canaliculata_contig5106_17872_1) or (P_canaliculata_contig6325_19695_1 and P_canaliculata_contig8069_21812_1) or (P_canaliculata_contig5629_18630_1 and P_canaliculata_contig41764_16157_1) or (P_canaliculata_contig4427_16661_1) or (P_canaliculata_contig72520_20815_1) or (P_canaliculata_contig3418_14555_1) | -
nucleoside-diphosphatase | dCDP + H2O => dCMP + phosphate + H+ | cytosol | - | (P_canaliculata_contig12177_2858_1) or (P_canaliculata_contig22566_11035_1) or (P_canaliculata_contig476_17315_1) or (P_canaliculata_contig12177_2858_1 and P_canaliculata_contig6600_20002_1) or (P_canaliculata_contig115600_2004_1) or (P_canaliculata_contig42145_16257_1) or (P_canaliculata_contig3018_13562_1 and P_canaliculata_contig22566_11035_1) or (P_canaliculata_contig3018_13562_1) or (P_canaliculata_contig4645_17079_1) or (P_canaliculata_contig13820_4906_1) | -
dCMP aminohydrolase | H+ + dCMP + H2O => ammonium + dUMP | cytosol | - | (P_canaliculata_contig1255_3336_1 and P_canaliculata_contig125338_3316_1 and P_canaliculata_contig146526_5897_1) or (P_canaliculata_contig51368_17930_1) or (P_canaliculata_contig9974_24091_1) or (P_canaliculata_contig1855_9354_1) or (P_canaliculata_contig1855_9354_1 and P_canaliculata_contig51368_17930_1) or (P_canaliculata_contig125338_3316_1 and P_canaliculata_contig146526_5897_1) or (P_canaliculata_contig1855_9353_1) | -
5,10-Methylenetetrahydrofolate:dUMP C-methyltransferase | a 5,10-methylenetetrahydrofolate + dUMP => dTMP + a 7,8-dihydrofolate | cytosol | - | (P_canaliculata_contig858_22397_1 and P_canaliculata_contig29_13193_1) or (P_canaliculata_contig10180_268_1 and P_canaliculata_contig121679_2842_1 and P_canaliculata_contig413_16033_1) or (P_canaliculata_contig6_19241_1) or (P_canaliculata_contig447_16754_1) or (P_canaliculata_contig7753_21422_1) or (P_canaliculata_contig858_22397_1) or (P_canaliculata_contig10180_268_1) or (P_canaliculata_contig413_16033_1) or (P_canaliculata_contig10180_268_1 and P_canaliculata_contig121679_2842_1) | -
ATP:dTMP phosphotransferase | ATP + dTMP => ADP + dTDP | cytosol | - | (P_canaliculata_contig4427_16661_1) or (P_canaliculata_contig2141_10606_1) or (P_canaliculata_contig136780_4723_1) or (P_canaliculata_contig1692_8423_1 and P_canaliculata_contig2141_10606_1) or (P_canaliculata_contig134982_4485_1) | -
nucleoside diphosphate kinase | ATP + dTDP => dTTP + ADP | cytosol | - | (P_canaliculata_contig5680_18707_1) or (P_canaliculata_contig16446_7892_1) or (P_canaliculata_contig1193_2480_1) or (P_canaliculata_contig5106_17872_1) or (P_canaliculata_contig25166_12001_1) or (P_canaliculata_contig41764_16157_1) or (P_canaliculata_contig640_19780_1 and P_canaliculata_contig2237_10966_1) or (P_canaliculata_contig13500_4501_1) or (P_canaliculata_contig4231_16282_1) or (P_canaliculata_contig4310_16444_1) or (P_canaliculata_contig2550_12112_1) or (P_canaliculata_contig18773_9449_1) or (P_canaliculata_contig30645_13675_1) or (P_canaliculata_contig6325_19695_1) or (P_canaliculata_contig8069_21812_1) or (P_canaliculata_contig5629_18630_1 and P_canaliculata_contig41764_16157_1) or (P_canaliculata_contig4427_16661_1) or (P_canaliculata_contig179_9060_1 and P_canaliculata_contig5106_17872_1) or (P_canaliculata_contig6325_19695_1 and P_canaliculata_contig8069_21812_1) or (P_canaliculata_contig17725_8977_1) or (P_canaliculata_contig171_8646_1) or (P_canaliculata_contig72520_20815_1) or (P_canaliculata_contig3418_14555_1) | -

Genes: P_canaliculata_contig8069_21812_1, P_canaliculata_contig32059_14023_1, P_canaliculata_contig11368_1745_1, P_canaliculata_contig11839_2360_1, P_canaliculata_contig11839_2361_1, P_canaliculata_contig6325_19695_1, P_canaliculata_contig41764_16157_1, P_canaliculata_contig2416_11596_1, P_canaliculata_contig17107_8658_1, P_canaliculata_contig5629_18630_1, P_canaliculata_contig15191_6541_1, P_canaliculata_contig77565_21426_1, P_canaliculata_contig13500_4501_1, P_canaliculata_contig18773_9449_1, P_canaliculata_contig17725_8977_1, P_canaliculata_contig5680_18707_1, P_canaliculata_contig640_19780_1, P_canaliculata_contig2237_10966_1, P_canaliculata_contig16446_7892_1, P_canaliculata_contig25166_12001_1, P_canaliculata_contig4231_16282_1, P_canaliculata_contig5106_17872_1, P_canaliculata_contig1193_2480_1, P_canaliculata_contig171_8646_1, P_canaliculata_contig4310_16444_1, P_canaliculata_contig2550_12112_1, P_canaliculata_contig30645_13675_1, P_canaliculata_contig179_9060_1, P_canaliculata_contig4427_16661_1, P_canaliculata_contig72520_20815_1, P_canaliculata_contig3418_14555_1, P_canaliculata_contig1255_3336_1, P_canaliculata_contig125338_3316_1, P_canaliculata_contig146526_5897_1, P_canaliculata_contig51368_17930_1, P_canaliculata_contig9974_24091_1, P_canaliculata_contig1855_9354_1, P_canaliculata_contig1855_9353_1, P_canaliculata_contig2141_10606_1, P_canaliculata_contig136780_4723_1, P_canaliculata_contig1692_8423_1, P_canaliculata_contig134982_4485_1, P_canaliculata_contig12177_2858_1, P_canaliculata_contig22566_11035_1, P_canaliculata_contig476_17315_1, P_canaliculata_contig6600_20002_1, P_canaliculata_contig115600_2004_1, P_canaliculata_contig42145_16257_1, P_canaliculata_contig3018_13562_1, P_canaliculata_contig4645_17079_1, P_canaliculata_contig13820_4906_1, P_canaliculata_contig858_22397_1, P_canaliculata_contig29_13193_1, P_canaliculata_contig10180_268_1, P_canaliculata_contig121679_2842_1, P_canaliculata_contig413_16033_1, P_canaliculata_contig6_19241_1, P_canaliculata_contig447_16754_1, P_canaliculata_contig7753_21422_1

Subsystem: pyrimidine deoxyribonucleotides biosynthesis from CTP